One subsystem of 2666100.4 (emmamglass/PATHGENN), a genome-scale metabolic model of Neisseria brasiliensis: 3 reactions and 3 genes.
The model file names no subsystems; reactions are grouped by the subsystem or pathway that their identifiers have in BiGG, VMH, KEGG or MetaCyc, so a group may be only a fragment of its pathway.
The model names genes by KEGG entries, such as nbl:GJV52_07295. These are probably homologs, not this organism's own genes.

reaction | equation | compartment | EC | gene rule | PMID
1D-myo-Inositol 1-phosphate phosphohydrolase | Inositol 1-phosphate + H2O -> L-Inositol + Phosphate | cytosol | 3.1.3.25 | nbl:GJV52_07295 or nbl:GJV52_10790 | -
1D-myo-Inositol 4-phosphate phosphohydrolase | Inositol 4-phosphate + H2O -> Phosphate + L-Inositol | cytosol | 3.1.3.25 | nbl:GJV52_07295 or nbl:GJV52_10790 | -
scyllo-inositol:NADP+ oxidoreductase | scyllo-Inositol + NADP <-> 2-Inosose + NADPH + H+ | cytosol | 1.1.1.-, 1.1.1.371 | nbl:GJV52_12380 | -

Subsystem: Inositol phosphate metabolism